Aromatic Compounds Degradation, B Ketoadipate pathway in Rhodococcus triatomae BKS 15 14
Subsystem of EMBL GEMs Rhodococcus triatomae BKS 15 14, a genome-scale metabolic model of Rhodococcus triatomae BKS 15 14. It holds 7 reactions and 7 genes.
The model file names no subsystems; reactions are grouped by the subsystem or pathway that their identifiers have in BiGG, VMH, KEGG or MetaCyc, so a group may be only a fragment of its pathway.

1. 4 hydroxybenzoate NADPHoxygen oxidoreductase  3 hydroxylating, EC 1.14.13.33
   4-Hydroxybenzoate + H+ + NADPH + O2 -> H2O + NADP+ + 3,4-Dihydroxybenzoate  (cytosol)
   Genes: WP_007532401.1

2. Protocatechuate 3 4 dioxygenase, EC 1.13.11.3
   O2 + 3,4-Dihydroxybenzoate -> 2 H+ + Cis,cis-Butadiene-1,2,4-tricarboxylate  (cytosol)
   Genes: WP_007532053.1 and WP_007532055.1

3. MUCCY kt, EC 5.5.1.2
   H+ + Cis,cis-Butadiene-1,2,4-tricarboxylate -> 4-Carboxymuconolactone  (cytosol)
   Genes: WP_007532058.1

4. 4CMLCL kt, EC 4.1.1.44
   H+ + 4-Carboxymuconolactone -> CO2 + 5-Oxo-4,5-dihydrofuran-2-acetate  (cytosol)
   Genes: WP_007533400.1

5. 3-oxoadipate enol-lactone hydrolase, EC 3.1.1.24
   H2O + 5-Oxo-4,5-dihydrofuran-2-acetate -> H+ + 3-Oxoadipate  (cytosol)
   Genes: WP_007532060.1

6. 3-oxoadipate CoA-transferase, EC 2.8.3.6
   Succinyl-CoA + 3-Oxoadipate -> 3-Oxoadipyl-CoA + Succinate  (cytosol)

7. Dehydroshikimate dehydratase, EC 4.2.1.118
   3-Dehydroshikimate -> H2O + 3,4-Dihydroxybenzoate  (cytosol)
   Genes: WP_043807719.1

Genes: WP_007533400.1, WP_007532401.1, WP_043807719.1, WP_007532058.1, WP_007532060.1, WP_007532053.1, WP_007532055.1